Organism: Malus domestica
Source: MdomesticaCyc enzyme list, placed on PMN pathways by enzyme name (computationally predicted pathway/genome database)

Steps:
1. H+ + L-serine + palmitoyl-CoA => CO2 + 3-dehydrosphinganine + coenzyme A (EC 2.3.1.50)
   enzyme: serine palmitoyltransferase, encoded by MD02G1254800, MD04G1167400, MD06G1133500, MD08G1095600, MD09G1004800, MD09G1269700, MD11G1011200, MD11G1011300, MD11G1067700, MD15G1077700, MD17G1008800
2. 3-dehydrosphinganine + NADPH + H+ => sphinganine + NADP+ (EC 1.1.1.102)
   enzyme: 3-dehydrosphinganine reductase, encoded by MD02G1168700
   enzyme: 3-ketodihydrosphingosine reductase, encoded by MD13G1185700
3. sphinganine + an acyl-CoA => a dihydroceramide + coenzyme A + H+ (EC 2.3.1.24)
   no enzyme is linked to this step in the database
4. a dihydroceramide + a sterol 3-glucoside => a β-D-glucosyl-N-acylsphinganine + a sterol (EC 2.4.1)
   no enzyme is linked to this step in the database
5. UDP-α-D-glucose + a dihydroceramide => a β-D-glucosyl-N-acylsphinganine + UDP + H+ (EC 2.4.1.80)
   enzyme: Ceramide glucosyltransferase, encoded by MD02G1065600, MD15G1196500
   follows step 3
6. a β-D-glucosyl-N-acylsphinganine + dioxygen + 2 ferrocytochrome b5 + 2 H+ => a β-D-glucosyl-N-acylsphingosine + 2 ferricytochrome b5 + 2 H2O (EC 1.14.19.17)
   no enzyme is linked to this step in the database
   follows step 4
7. a dihydroceramide + dioxygen + 2 ferrocytochrome b5 + 2 H+ => a (C18)-phytoceramide + H2O + 2 ferricytochrome b5 (EC 1.14.18.5)
   enzyme: sphingolipid 4-monooxygenase, encoded by MD02G1032000, MD02G1032100, MD02G1032600, MD05G1037600, MD10G1041400, MD13G1072900, MD16G1073700
   follows step 3
8. a (C18)-phytoceramide + dioxygen + 2 ferrocytochrome b5 + 2 H+ => an (8E)-4-hydroxysphing-8-enine ceramide + 2 ferricytochrome b5 + 2 H2O (EC 1.14.19.29)
   enzyme: ceramide II desaturase, encoded by MD08G1063400, MD15G1058600
9. a dihydroceramide + ATP => a dihydroceramide 1-phosphate + ADP + H+ (EC 2.7.1.138)
   enzyme: Ceramide kinase, encoded by MD01G1178000, MD07G1250200, MD16G1005800
   follows step 3
10. a dihydroceramide + dioxygen + 2 ferrocytochrome b5 + 2 H+ => a (2'R)-2'-hydroxydihydroceramide + 2 ferricytochrome b5 + H2O (EC 1.14.18.7)
   no enzyme is linked to this step in the database
   follows step 3
11. a 1-phosphatidyl-1D-myo-inositol + a dihydroceramide => an inositol phosphodihydroceramide + a 1,2-diacyl-sn-glycerol (EC 2.7.1)
   enzyme: inositolphosphorylceramide synthase, encoded by MD03G1081100, MD04G1141900, MD12G1156500
   follows step 3
12. sphinganine + ATP => H+ + sphinganine 1-phosphate + ADP (EC 2.7.1.91)
   enzyme: sphinganine kinase, encoded by MD05G1324800, MD05G1324900, MD10G1302700, MD13G1000100, MD16G1005700
   follows step 2
13. sphinganine + dioxygen + 2 ferrocytochrome b5 + 2 H+ => phytosphingosine + H2O + 2 ferricytochrome b5 (EC 1.14.18.5)
   no enzyme is linked to this step in the database
   follows step 2

Genes (35): MD02G1254800, MD04G1167400, MD06G1133500, MD08G1095600, MD09G1004800, MD09G1269700, MD11G1011200, MD11G1011300, MD11G1067700, MD15G1077700, MD17G1008800, MD02G1168700, MD13G1185700, MD02G1065600, MD15G1196500, MD02G1032000, MD02G1032100, MD02G1032600, MD05G1037600, MD10G1041400, MD13G1072900, MD16G1073700, MD08G1063400, MD15G1058600, MD01G1178000, MD07G1250200, MD16G1005800, MD03G1081100, MD04G1141900, MD12G1156500, MD05G1324800, MD05G1324900, MD10G1302700, MD13G1000100, MD16G1005700

This is the pathway sphingolipid biosynthesis (plants)

Identifier: PWY-5129
Synonyms: ceramide biosynthesis (plants)
Pathway class: Sphingolipid Biosynthesis
Evidence in the reference record: computational

Summary (from the reference record of this pathway):
General Background Sphingolipids are ubiquitous components of eukaryotic cells. They are composed of a long-chain base (amino alcohol), an amide linked fatty acyl chain, and a polar head. The predominant long-chain bases in plants are C18 amino alcohols, with sphinganine, 4-hydroxysphinganine, and 4-hydroxy-8-sphingenine being the prevalent long-chain bases. Whilst, the prevalent long-chain bases of many mammalian sphingolipids, sphingosine (4-sphingenine), is found only in trace amounts in plants. The predominant fatty acyl chains in plants are alpha-hydroxy fatty acids, with saturated C22 to C26 hydroxy fatty acyl chains, especially 2-hydroxylignoceric acid, are the most common ones. Ceramide (without a polar head group), glucosylceramide, and derivatives of inositolphosphorylceramide are the predominant plant sphingolipids. Sphingomyelin, which has phosphocholine as the polar head group and is the major phosphosphingolipid in animals, has not been detected in plants. On the other hand, yeast contains exclusively inositolphosphorylceramides. Species- and tissue-specific diversity of the long-chain base and fatty acyl chain exists in plant glucosylceramides. In general, seed glucosylceramides are enriched with dihydroxy long-chain bases and C16 to C20 saturated hydroxy fatty acids. In contrast, leaves are enriched with trihydroxy long-chain bases and very long-chain (C20 to C26) saturated and monoenoic hydroxy fatty acids. Monoenoic hydroxyl fatty acids are predominantly found in glucosylceramides from cold hardy crops and Arabidopsis. It is estimated that sphingolipids account for up to 10% of total lipids in plants. Glucosylceramide is the major sphingolipid. It is a significant lipid component of the plant cell plasma and tonoplast. While our knowledge of sphingolipid functions are mainly learned from studies in mammals and yeast, plant sphingolipids are thought to serve as membrane structural components and signal molecules. About This Pathway Two mechanisms were shown for ceramide formation via condensation of a fatty acyl group with the amino group of a long chain base. One utilizes acyl-CoAs and is catalyzed by sphinganine N-acyltransferase, the other uses free fatty acids by ceramide synthase. The sphinganine N-acyltransferase route is most likely the major route in plants. The relative activity of sphinganine N-acyltransferase using acyl-CoA of varying chain length from 16 to 24 carbons parallel the distribution of fatty acyl chains in glucosylceramides from different plant sources. It suggests that sphinganine N-acyltransferase plays a key role in determining the respective acyl chain composition of naturally occurring plant glucosylceramides. Although hydroxylation of the long chain base can occur with free sphinganine, hydroxylation and desaturation of long chain bases, as well as alpha-hydroxylation of fatty acyl chains, occur primarily after the formation of ceramides.
